D-Glutamine and D-glutamate metabolism in Brucella suis biovar 1 (strain 1330)
Subsystem of Path2Models BMID000000140790, a genome-scale metabolic model of Brucella suis biovar 1 (strain 1330). It holds 7 reactions and 13 genes.
The model assigns no subsystems; reactions are grouped by the KEGG pathway of their KEGG reaction, so a group may be only a fragment of its pathway. Arrows are two-way because the pipeline did not curate directions.

1. L-Glutamine amidohydrolase (MNXR32746_i), EC 1.4.1.13, 1.4.7.1, 3.5.1.2, 3.5.1.38, 4.3.3.6, 6.3.5.4, 6.3.5.5
   H2O + L-glutamine zwitterion <=> NH4(+) + L-glutamate  (intracellular)
   Genes: glsA or glnA or BR_RS13460 or BR_RS13615

2. L-glutamate:NAD+ oxidoreductase (deaminating) (MNXR32818_i), EC 1.4.1.2, 1.4.1.3, 1.4.1.4
   H2O + NAD(+) + L-glutamate <=> H(+) + NADH(2-) + NH4(+) + 2-oxoglutarate  (intracellular)
   Genes: BR_RS08360 or BR_RS01050 or BR_RS01330 or BR_RS06905 or gltB or BR_RS10315

3. L-Glutamate:NADP+ oxidoreductase (deaminating) (MNXR33333_i), EC 1.4.1.13, 1.4.1.2, 1.4.1.3, 1.4.1.4
   H2O + NADP(+) + L-glutamate <=> H(+) + NH4(+) + 2-oxoglutarate + NADPH  (intracellular)
   Genes: BR_RS01050 or BR_RS01330 or BR_RS06905 or BR_RS08360 or gltB or BR_RS10315

4. D-Glutamine amidohydrolase (MNXR6613_i), EC 3.5.1.2, 3.5.1.35, 3.5.1.38
   NH4(+) + D-glutamate <=> D-glutamine + H2O  (intracellular)
   Genes: glsA

5. glutamate racemase (MNXR31606_i), EC 5.1.1.3
   L-glutamate <=> D-glutamate  (intracellular)
   Genes: murI

6. UDP-N-acetylmuramoyl-L-alanine:D-glutamate ligase(ADP-forming) (MNXR5205_i), EC 6.3.2.9
   H(+) + ADP + phosphate + UDP-N-acetylmuramoyl-L-alanyl-D-glutamate(4-) <=> UDP-N-acetylmuramoyl-L-alaninate(3-) + ATP + D-glutamate  (intracellular)
   Genes: murD

7. UDP-N-acetylmuramate:L-alanine ligase (ADP-forming) (MNXR55986_i), EC 6.3.2.8
   H(+) + UDP-N-acetylmuramoyl-L-alaninate(3-) + ADP + phosphate <=> ATP + L-alanine zwitterion + UDP-N-acetyl-alpha-D-muramate  (intracellular)
   Genes: murC

Genes: BR_RS08360, BR_RS01050, BR_RS01330, BR_RS06905, gltB, BR_RS10315, glsA, glnA, BR_RS13460, BR_RS13615, murC, murD, murI